RNA processing > pre-mRNA splicing > U2-type-intron-specific major spliceosome > U2 small nuclear ribonucleoprotein particle (snRNP) > U2AF pre-RNA splicing auxiliary factor heterodimer
Oryza sativa ssp. japonica, MapMan bin assignment (PLAZA 5.0)

Identifier: 16.2.1.2.11
Parent bin: RNA processing > pre-mRNA splicing > U2-type-intron-specific major spliceosome > U2 small nuclear ribonucleoprotein particle (snRNP)
Child terms with annotated genes: RNA processing > pre-mRNA splicing > U2-type-intron-specific major spliceosome > U2 small nuclear ribonucleoprotein particle (snRNP) > U2AF pre-RNA splicing auxiliary factor heterodimer > small subunit U2AF1/U2AF35 (3); RNA processing > pre-mRNA splicing > U2-type-intron-specific major spliceosome > U2 small nuclear ribonucleoprotein particle (snRNP) > U2AF pre-RNA splicing auxiliary factor heterodimer > large subunit U2AF2/U2AF65 (1)

RNA processing > pre-mRNA splicing > U2-type-intron-specific major spliceosome > U2 small nuclear ribonucleoprotein particle (snRNP) > U2AF pre-RNA splicing auxiliary factor heterodimer > small subunit U2AF1/U2AF35 (3):
LOC4339621, LOC9268567, Os01g0667800

RNA processing > pre-mRNA splicing > U2-type-intron-specific major spliceosome > U2 small nuclear ribonucleoprotein particle (snRNP) > U2AF pre-RNA splicing auxiliary factor heterodimer > large subunit U2AF2/U2AF65 (1):
- LOC4350981 (splicing factor U2af large subunit A-like)
